A KEGG organism pathway
Organism: Pterocles gutturalis (yellow-throated sandgrouse) (Eukaryotes > Animals > Birds > other Neoaves)
Derived from the reference map by orthology, which does not show that the pathway is active here.

## Interactions and regulation (reference wiring, genes placed by orthology)
  Leukotriene B4/8(S)-HETE activates PPARA by phosphorylation.
  9-cis-Retinoic acid activates RXRG/104462131 [RXRA] by phosphorylation.
  The complex of PPARA + RXRG/104462131 [RXRA] induces expression of HMGCS1, 104461985 [APOA5], ME1/ME3, 104461149 [SCD], 104458947 [FADS2], 104462701 [CYP7A1], 104472378 [CYP8B1], NR1H3, FABP1, 104472292 [SLC27A1_4], LPL, ACSL3 group (ACSL3, ACSL6, ACSL1, ACSL4, ACSL5, ACSBG1, ACSBG2), EHHADH, ACAA1, ACOX3/ACOX2/104462271 [ACOX1_3], CPT1A, CPT2, 104459063 [ACADM] and ANGPTL4.
  The complex of PPARD + RXRG/104462131 [RXRA] induces expression of CPT1A, ACADL, LPL, ACOX3/ACOX2/104462271 [ACOX1_3], ANGPTL4, PDPK1 and UBB/104460856 [UBB_C].
  9(S)-HODE/13(S)-HODE activates PPARG by phosphorylation.
  The complex of PPARG + RXRG/104462131 [RXRA] induces expression of 104461149 [SCD], NR1H3, 104472292 [SLC27A1_4], CD36, LPL, ACSL3 group, CPT1A, ANGPTL4, PLIN1/PLIN2, 104467116 [FABP4], ADIPOQ, SORBS1, 104468559 [MMP1], PCK1, 104458540 [AQP7] and GK.

## Genes
  CD36 (104470228): platelet glycoprotein 4 [K06259]
  104472292: LOW QUALITY PROTEIN: long-chain fatty acid transport protein 4-like [K08745; EC 6.2.1.-]
  SLC27A2 (104457524): very long-chain acyl-CoA synthetase [K08746; EC 6.2.1.-, 6.2.1.3]
  104460486: very long-chain acyl-CoA synthetase-like [K08746; EC 6.2.1.-, 6.2.1.3]
  104458058: long-chain fatty acid transport protein 6-like [K08749]
  FABP1 (104466005): fatty acid-binding protein, liver [K08750]
  FABP2 (104468011): fatty acid-binding protein, intestinal [K08751]
  104467116: fatty acid-binding protein, adipocyte-like isoform X1 [K08753]
  104469589: LOW QUALITY PROTEIN: fatty acid-binding protein, epidermal-like [K08754]
  FABP6 (104470016): gastrotropin [K08755]
  104470869: fatty acid-binding protein, brain-like [K08756]
  PPARA (104465060): LOW QUALITY PROTEIN: peroxisome proliferator-activated receptor alpha [K07294]
  104462131: retinoic acid receptor RXR-alpha [K08524]
  RXRG (104459359): retinoic acid receptor RXR-gamma [K08526]
  PPARD (104470231): LOW QUALITY PROTEIN: peroxisome proliferator-activated receptor delta [K04504]
  PPARG (104458906): peroxisome proliferator-activated receptor gamma [K08530]
  HMGCS1 (104469505): hydroxymethylglutaryl-CoA synthase, cytoplasmic [K01641; EC 2.3.3.10]
  104461985: LOW QUALITY PROTEIN: apolipoprotein A-V-like [K09025]
  ME1 (104458745): NADP-dependent malic enzyme [K00029; EC 1.1.1.40]
  ME3 (104464276): NADP-dependent malic enzyme, mitochondrial [K00029; EC 1.1.1.40]
  104458947: fatty acid desaturase 2-like [K10226; EC 1.14.19.3]
  104461149: LOW QUALITY PROTEIN: acyl-CoA desaturase-like [K00507; EC 1.14.19.1]
  104462701: cholesterol 7-alpha-monooxygenase [K00489; EC 1.14.14.23]
  104472378: LOW QUALITY PROTEIN: 5-beta-cholestane-3-alpha,7-alpha-diol 12-alpha-hydroxylase [K07431; EC 1.14.14.139]
  NR1H3 (104471742): oxysterols receptor LXR-alpha [K08536]
  LPL (104461649): lipoprotein lipase [K01059; EC 3.1.1.34]
  ACSL3 (104457919): long-chain-fatty-acid--CoA ligase 3 [K01897; EC 6.2.1.3]
  ACSL6 (104458359): long-chain-fatty-acid--CoA ligase 6 isoform X1 [K01897; EC 6.2.1.3]
  ACSL1 (104458880): long-chain-fatty-acid--CoA ligase 1 isoform X1 [K01897; EC 6.2.1.3]
  ACSL4 (104460978): long-chain-fatty-acid--CoA ligase 4 isoform X1 [K01897; EC 6.2.1.3]
  ACSL5 (104468723): long-chain-fatty-acid--CoA ligase 5 isoform X1 [K01897; EC 6.2.1.3]
  ACSBG1 (104459828): long-chain-fatty-acid--CoA ligase ACSBG1 [K15013; EC 6.2.1.3]
  ACSBG2 (104469335): long-chain-fatty-acid--CoA ligase ACSBG2 [K15013; EC 6.2.1.3]
  EHHADH (104463689): peroxisomal bifunctional enzyme [K07514; EC 4.2.1.17, 1.1.1.35, 5.3.3.8]
  ACAA1 (104464758): 3-ketoacyl-CoA thiolase, peroxisomal [K07513; EC 2.3.1.16]
  104462271: LOW QUALITY PROTEIN: peroxisomal acyl-coenzyme A oxidase 1-like [K00232; EC 1.3.3.6]
  ACOX3 (104463828): peroxisomal acyl-coenzyme A oxidase 3 [K00232; EC 1.3.3.6]
  ACOX2 (104465920): peroxisomal acyl-coenzyme A oxidase 2 [K10214; EC 1.17.99.3]
  CPT1A (104469317): carnitine O-palmitoyltransferase 1, liver isoform [K08765; EC 2.3.1.21]
  CPT2 (104459700): carnitine O-palmitoyltransferase 2, mitochondrial [K08766; EC 2.3.1.21]
  ACADL (104464381): long-chain specific acyl-CoA dehydrogenase, mitochondrial [K00255; EC 1.3.8.8]
  104459063: medium-chain specific acyl-CoA dehydrogenase, mitochondrial-like [K00249; EC 1.3.8.7]
  ANGPTL4 (104462955): angiopoietin-related protein 4 [K08767]
  SORBS1 (104462281): sorbin and SH3 domain-containing protein 1 [K06086]
  PLIN1 (104463341): LOW QUALITY PROTEIN: perilipin-1 [K08768]
  PLIN2 (104459987): perilipin-2 isoform X1 [K17284]
  ADIPOQ (104471292): adiponectin [K07296]
  104468559: interstitial collagenase-like [K01388; EC 3.4.24.7]
  PDPK1 (104463698): 3-phosphoinositide-dependent protein kinase 1 [K06276; EC 2.7.11.1]
  UBB (104460825): polyubiquitin-B isoform X1 [K08770]
  104460856: polyubiquitin-B isoform X1 [K08770]
  PCK1 (104466635): phosphoenolpyruvate carboxykinase, cytosolic [GTP] [K01596; EC 4.1.1.32]
  GK (104462455): glycerol kinase [K00864; EC 2.7.1.30]
  104458540: aquaporin-7-like [K08771]

This pathway is PPAR signaling pathway - Pterocles gutturalis (yellow-throated sandgrouse).
KEGG pathway pguu03320
Class: Organismal Systems > Endocrine system
